A KEGG organism pathway
Organism: Dolichospermum heterosporum (Prokaryotes > Bacteria > Cyanobacteriota > Dolichospermum)
Projected from a reference pathway through KEGG orthologs, so not all of it need apply to this organism.
Only part of this genome's gene assignments is listed here.

Reactions
  L-Glutamate => L-Glutamyl 5-phosphate. ATP + L-Glutamate <=> ADP + L-Glutamyl 5-phosphate (R00239, EC 2.7.2.11). Catalysed by glutamate 5-kinase: proB (NG743_01965).

This pathway is Carbapenem biosynthesis - Dolichospermum heterosporum.
KEGG pathway dht00332
Class: Metabolism > Biosynthesis of other secondary metabolites
